Organism: Eimeria brunetti. Proteins placed by automatic annotation (unreviewed entries).

Sub-pathway: 7,8-dihydrofolate from 2-amino-4-hydroxy-6-hydroxymethyl-7,8-dihydropteridine diphosphate and 4-aminobenzoate
Step 1 of 2: dihydropteroate synthase (EC 2.5.1.15); 2-amino-4-hydroxy-6-hydroxymethyldihydropteridine diphosphokinase (EC 2.7.6.3). Genes: EBH_0055820 (U6LXC2)
  (7,8-dihydropterin-6-yl)methyl diphosphate + 4-aminobenzoate = 7,8-dihydropteroate + diphosphate [RHEA:19949]
  6-hydroxymethyl-7,8-dihydropterin + ATP = (7,8-dihydropterin-6-yl)methyl diphosphate + AMP + H(+) [RHEA:11412]

Sub-pathway: 5,6,7,8-tetrahydrofolate from 7,8-dihydrofolate
Step 1 of 1: dihydrofolate reductase (EC 1.5.1.3); thymidylate synthase (EC 2.1.1.45). Genes: EBH_0038580 (U6LLK1)
  (6S)-5,6,7,8-tetrahydrofolate + NADP(+) = 7,8-dihydrofolate + NADPH + H(+) [RHEA:15009]
  dUMP + (6R)-5,10-methylene-5,6,7,8-tetrahydrofolate = 7,8-dihydrofolate + dTMP [RHEA:12104]

Pathway: tetrahydrofolate biosynthesis (cofactor biosynthesis) in Eimeria brunetti.
